Vesicle trafficking > ER export trafficking > Coat protein II (COPII) coatomer machinery > coat protein complex > scaffolding component Sec13
Saccharum spontaneum, MapMan bin assignment (PLAZA 5.0)

Identifier: 22.1.1.1.1
Parent bin: Vesicle trafficking > ER export trafficking > Coat protein II (COPII) coatomer machinery > coat protein complex

Genes assigned to this bin (9):
- Sspon.02G0013800-1A
- Sspon.02G0013800-2B
- Sspon.02G0013800-3D
- Sspon.02G0021520-1A
- Sspon.02G0021520-2B
- Sspon.02G0021520-3C
- Sspon.02G0021520-4D
- Sspon.03G0024060-1A
- Sspon.03G0024060-2C
